Prephenate biosynthesis in Nocardia macrotermitis

Class: Metabolic intermediate biosynthesis. Proteins placed by automatic annotation (unreviewed entries).

Other members. Genes: NRB20_54380 (A0A7K0D963)
